Pyrimidine metabolism in Thiohalospira halophila DSM 15071 HL3
Subsystem of EMBL GEMs Thiohalospira halophila DSM 15071 HL3, a genome-scale metabolic model of Thiohalospira halophila DSM 15071 HL3. It holds 3 reactions and 2 genes.
The model file names no subsystems; reactions are grouped by the subsystem or pathway that their identifiers have in BiGG, VMH, KEGG or MetaCyc, so a group may be only a fragment of its pathway.

- DCMP + H+ + H2O <=> DUMP + Ammonium in the cytosol. DCMP deaminase (EC 3.5.4.12), encoded by WP_093428448.1.
- CTP + H+ + H2O => Ammonium + UTP in the cytosol. DCTP deaminase (EC 3.5.4.13), encoded by WP_093427712.1.
- ITP + Uridine => H+ + IDP + UMP in the cytosol. Uridine kinase (ITP:Uridine) (EC 2.7.1.48), no gene assigned.